Organism: Chaetorhynchus papuensis. Proteins placed by automatic annotation (unreviewed entries).

Member: small monomeric GTPase (EC 3.6.5.2). Genes: Rab40c (CHAPAP_R02093, A0A7K8IVK9)
  GTP + H2O = GDP + phosphate + H(+) [RHEA:19669]
Other members. Genes: Trip12 (CHAPAP_R01548, A0A7K8I9W9), Ubr1 (CHAPAP_R12004, A0A7K8IB10), Socs5 (CHAPAP_R03213, A0A7K8IBK0), Cul4b (CHAPAP_R00097, A0A7K8IBQ7), Ubr3 (CHAPAP_R01625, A0A7K8ICB2), Fbxo5 (CHAPAP_R02138, A0A7K8ICC1), Asb3 (CHAPAP_R01870, A0A7K8ID69), Klhl22 (CHAPAP_R07518, A0A7K8IE39), Asb7 (CHAPAP_R04596, A0A7K8IE45), Asb4 (CHAPAP_R12521, A0A7K8IE94), Nedd4 (CHAPAP_R08056, A0A7K8IEA7), Sh3rf1 (CHAPAP_R00958, A0A7K8IEK7), Hectd1 (CHAPAP_R06127, A0A7K8IEK8), Rnf138 (CHAPAP_R07805, A0A7K8IEW4), Rnf185 (CHAPAP_R07504, A0A7K8IF25), Asb6 (CHAPAP_R07576, A0A7K8IG75), Prkn (CHAPAP_R02243, A0A7K8IGL0), Cul1 (CHAPAP_R01585, A0A7K8IGN7), Asb14 (CHAPAP_R09168, A0A7K8IH19), Traf6 (CHAPAP_R01040, A0A7K8IHC5), Cblb (CHAPAP_R10736, A0A7K8IHL1), Cul3 (CHAPAP_R07961, A0A7K8II93), Uhrf2 (CHAPAP_R06391, A0A7K8IIY6), Asb5 (CHAPAP_R13045, A0A7K8IJ25), Fbxo43 (CHAPAP_R10867, A0A7K8IJ56), Kctd21 (CHAPAP_R05160, A0A7K8IJU6), Fbxo32 (CHAPAP_R08080, A0A7K8IJX1), Ube4a (CHAPAP_R10611, A0A7K8IK16), Cul4a (CHAPAP_R04957, A0A7K8IKY0), Smurf2_0 (CHAPAP_R06165, A0A7K8IL25), Dtx3l_0 (CHAPAP_R03420, A0A7K8IL38), Siah1 (CHAPAP_R12503, A0A7K8IL51), March4 (CHAPAP_R08250, A0A7K8IL60), Socs3 (CHAPAP_R04577, A0A7K8ILH2), Sh3rf3 (CHAPAP_R13855, A0A7K8ILQ1), Ubr2 (CHAPAP_R02442, A0A7K8ILY5), Spsb4 (CHAPAP_R14573, A0A7K8IMM9), Dcaf13 (CHAPAP_R03686, A0A7K8IN04), Siah3 (CHAPAP_R09461, A0A7K8INC2), Uhrf1 (CHAPAP_R07730, A0A7K8IP52), Cbll1 (CHAPAP_R00490, A0A7K8IPB2), Klhl3 (CHAPAP_R09693, A0A7K8IPW0), Znrf3 (CHAPAP_R02263, A0A7K8IQ03), Rnf2 (CHAPAP_R10968, A0A7K8IQG2), Spsb1 (CHAPAP_R01838, A0A7K8IQS0), Ube4b (CHAPAP_R01833, A0A7K8IQT0), Asb2 (CHAPAP_R12102, A0A7K8IR14), Rnf182_0 (CHAPAP_R00991, A0A7K8IRY0), Siah2 (CHAPAP_R09139, A0A7K8IS68), Wsb1 (CHAPAP_R01813, A0A7K8ISK1), Rnf20 (CHAPAP_R08505, A0A7K8ISN6), Mkrn1_0 (CHAPAP_R00774, A0A7K8IT44), Rad18 (CHAPAP_R02351, A0A7K8IT51), Mib1 (CHAPAP_R08531, A0A7K8IU65), Klhl25 (CHAPAP_R08680, A0A7K8IUD6), Smurf1 (CHAPAP_R13677, A0A7K8IUQ9), Anapc5 (CHAPAP_R00608, A0A7K8IV35), Klhl36 (CHAPAP_R12614, A0A7K8IVN9), March11 (CHAPAP_R10055, A0A7K8IW05), Rnf114 (CHAPAP_R12869, A0A7K8IW87), Mylip (CHAPAP_R01254, A0A7K8IZ62), Socs1_1 (CHAPAP_R11471, A0A7K8IZB2), Socs6 (CHAPAP_R10503, A0A7K8IZH7), Cul2 (CHAPAP_R01401, A0A7K8IZJ6), Asb9 (CHAPAP_R00579, A0A7K8J040), Crbn (CHAPAP_R08792, A0A7K8J044), Ltn1_1 (CHAPAP_R07007, A0A7K8J051), Asb10 (CHAPAP_R01860, A0A7K8J0M7), Ltn1_0 (CHAPAP_R07006, A0A7K8J0S1), Klhl15 (CHAPAP_R04220, A0A7K8J0V3), Ubac1 (CHAPAP_R11255, A0A7K8J1L6), Cbl (CHAPAP_R02225, A0A7K8J1M7), Mib2_0 (CHAPAP_R05568, A0A7K8J1P0), Anapc16 (CHAPAP_R02069, A0A7K8J1Q7), Asb12 (CHAPAP_R06999, A0A7K8J244), Uba6 (CHAPAP_R00557, A0A7K8J2B2), Dtx3l_1 (CHAPAP_R00257, A0A7K8J382), Fbxo31 (CHAPAP_R06860, A0A7K8J3I1), Ifi35_1 (CHAPAP_R15262, A0A7K8J3K7), Socs4 (CHAPAP_R14450, A0A7K8J496), Fbxo25 (CHAPAP_R05736, A0A7K8J4G5), Asb11 (CHAPAP_R00585, A0A7K8J576), Rnf152 (CHAPAP_R11963, A0A7K8J5D4), Tulp4 (CHAPAP_R04296, A0A7K8J5F8), Prpf19 (CHAPAP_R00840, A0A7K8J602), Rnf146 (CHAPAP_R06945, A0A7K8J609), Anapc2 (CHAPAP_R02789, A0A7K8J652), Fbxo45 (CHAPAP_R06813, A0A7K8J7B3), Cul5 (CHAPAP_R02187, A0A7K8J7C3), Asb8 (CHAPAP_R13905, A0A7K8J7U3), Nedd4l (CHAPAP_R14745, A0A7K8J7Y6), Tiparp (CHAPAP_R05348, A0A7K8J803), Itch (CHAPAP_R03973, A0A7K8J8B2), Cish (CHAPAP_R07432, A0A7K8J8D0), Neurl2 (CHAPAP_R14087, A0A7K8J8T4), Spsb3 (CHAPAP_R00980, A0A7K8J966), Asb18 (CHAPAP_R10393, A0A7K8J977), Rnf166 (CHAPAP_R00996, A0A7K8JA48), Asb16 (CHAPAP_R15034, A0A7K8JC72), Rnf43 (CHAPAP_R07101, A0A7K8JCJ7), Rnf182_1 (CHAPAP_R14535, A0A7K8JDK6), Dtx4 (CHAPAP_R11098, A0A7K8JE64), Dtx2 (CHAPAP_R04273, A0A7K8JEB5), Keap1 (CHAPAP_R08931, A0A7K8JEJ3), Rnf40 (CHAPAP_R14849, A0A7K8JEW8), Wsb2 (CHAPAP_R11975, A0A7K8JEZ1), Asb1 (CHAPAP_R14877, A0A7K8JGD2), Klhl17 (CHAPAP_R08532, A0A7K8JIB8), Dtx1 (CHAPAP_R05965, A0A7K8JK83), Dtx3 (CHAPAP_R15199, A0A7K8JKA5)

Pathway: protein ubiquitination (protein modification) in Chaetorhynchus papuensis.
